Pentose phosphate pathway in Amphiprion ocellaris

Class: Carbohydrate degradation. Proteins placed by automatic annotation (unreviewed entries).

Sub-pathway: D-glyceraldehyde 3-phosphate and beta-D-fructose 6-phosphate from D-ribose 5-phosphate and D-xylulose 5-phosphate (non-oxidative stage)
Step 2 of 3: transaldolase (EC 2.2.1.2). Genes: TALDO1 (A0A3Q1CZN3)
  D-sedoheptulose 7-phosphate + D-glyceraldehyde 3-phosphate = D-erythrose 4-phosphate + beta-D-fructose 6-phosphate [RHEA:17053]

Sub-pathway: D-ribulose 5-phosphate from D-glucose 6-phosphate (oxidative stage)
Step 1 of 3: glucose-6-phosphate dehydrogenase (NADP(+)) (EC 1.1.1.49); glucose-6-phosphate dehydrogenase [NAD(P)(+)] (EC 1.1.1.363). Genes: G6PD (A0A3Q1AVQ4)
  D-glucose 6-phosphate + NADP(+) = 6-phospho-D-glucono-1,5-lactone + NADPH + H(+) [RHEA:15841]
Step 2 of 3: 6-phosphogluconolactonase (EC 3.1.1.31). Genes: PGLS (A0A3Q1C325)
  6-phospho-D-glucono-1,5-lactone + H2O = 6-phospho-D-gluconate + H(+) [RHEA:12556]

Not placed at a step:
Other members. Genes: H6PD (A0A3Q1BH11)
